# Vesicle trafficking > endocytic trafficking > ubiquitylated cargo adaptation > cargo deubiquitination > deubiquitinase (AMSH)

Organism: Amborella trichopoda
Source: MapMan bin assignment (PLAZA 5.0)

Genes assigned to this bin (3):
- ATR0730G168
- ATR0706G159
- ATR1125G122

Identifier: 22.4.3.2.1
Parent bin: Vesicle trafficking > endocytic trafficking > ubiquitylated cargo adaptation > cargo deubiquitination
